A KEGG organism pathway
Organism: Bifidobacterium asteroides (Prokaryotes > Bacteria > Actinomycetota > Bifidobacterium)
The steps and any description are KEGG's general ones. This genome's genes are matched to them by orthology.

Reactions
- Succinate semialdehyde => Succinate. Succinate semialdehyde + NAD+ + H2O <=> Succinate + NADH + H+ (R00713, EC 1.2.1.16). Catalysed by succinate-semialdehyde dehydrogenase / glutarate-semialdehyde dehydrogenase: BAST_0785.
- Succinate semialdehyde => Succinate. Succinate semialdehyde + NADP+ + H2O <=> Succinate + NADPH + H+ (R00714, EC 1.2.1.16, 1.2.1.79). Catalysed by succinate-semialdehyde dehydrogenase / glutarate-semialdehyde dehydrogenase: BAST_0785.
- L-Glutamate <=> Ammonia + 2-Oxoglutarate. L-Glutamate + NADP+ + H2O <=> 2-Oxoglutarate + Ammonia + NADPH + H+ (R00248, EC 1.4.1.13, 1.4.1.4). Catalysed by glutamate dehydrogenase (NADP+): BAST_1327; glutamate synthase (NADPH) large chain: BAST_0846; glutamate synthase (NADPH) small chain: BAST_0845.
- L-Glutamine + 2-Oxoglutarate => L-Glutamate. 2 L-Glutamate + NADP+ <=> L-Glutamine + 2-Oxoglutarate + NADPH + H+ (R00114, EC 1.4.1.13). Catalysed by glutamate synthase (NADPH) large chain: BAST_0846; glutamate synthase (NADPH) small chain: BAST_0845.
- L-Glutamate => L-Glutamine. ATP + L-Glutamate + Ammonia <=> ADP + Orthophosphate + L-Glutamine (R00253, EC 6.3.1.2). Catalysed by glutamine synthetase: BAST_0518, BAST_1064.
- L-Glutamine => Ammonia + L-Glutamate. L-Glutamine + H2O <=> L-Glutamate + Ammonia (R00256, EC 6.3.5.5). Catalysed by carbamoyl-phosphate synthase large subunit: BAST_1118; carbamoyl-phosphate synthase small subunit: BAST_1119.
- L-Glutamine => Carbamoyl phosphate. 2 ATP + L-Glutamine + HCO3- + H2O <=> 2 ADP + Orthophosphate + L-Glutamate + Carbamoyl phosphate (R00575, EC 6.3.5.5). Catalysed by carbamoyl-phosphate synthase large subunit: BAST_1118; carbamoyl-phosphate synthase small subunit: BAST_1119.
- L-Glutamine => D-Glucosamine 6-phosphate. L-Glutamine + D-Fructose 6-phosphate <=> L-Glutamate + D-Glucosamine 6-phosphate (R00768, EC 2.6.1.16). Catalysed by glutamine---fructose-6-phosphate transaminase (isomerizing): BAST_1204.
- L-Glutamine => 5-Phosphoribosylamine. 5-Phosphoribosylamine + Diphosphate + L-Glutamate <=> L-Glutamine + 5-Phospho-alpha-D-ribose 1-diphosphate + H2O (R01072, EC 2.4.2.14). Catalysed by amidophosphoribosyltransferase: BAST_1156.
- L-Aspartate <=> Oxaloacetate. L-Aspartate + 2-Oxoglutarate <=> Oxaloacetate + L-Glutamate (R00355, EC 2.6.1.1). Catalysed by aspartate aminotransferase: BAST_1449.
- L-Aspartate => N6-(1,2-Dicarboxyethyl)-AMP. GTP + IMP + L-Aspartate <=> GDP + Orthophosphate + N6-(1,2-Dicarboxyethyl)-AMP (R01135, EC 6.3.4.4). Catalysed by adenylosuccinate synthase: BAST_1642.
- N6-(1,2-Dicarboxyethyl)-AMP => Fumarate. N6-(1,2-Dicarboxyethyl)-AMP <=> Fumarate + AMP (R01083, EC 4.3.2.2). Catalysed by adenylosuccinate lyase: BAST_1103.
- L-Aspartate => N-Carbamoyl-L-aspartate. Carbamoyl phosphate + L-Aspartate <=> Orthophosphate + N-Carbamoyl-L-aspartate (R01397, EC 2.1.3.2). Catalysed by aspartate carbamoyltransferase catalytic subunit: BAST_0834; aspartate carbamoyltransferase regulatory subunit: BAST_0833.
- L-Aspartate => N-(L-Arginino)succinate. ATP + L-Citrulline + L-Aspartate <=> AMP + Diphosphate + N-(L-Arginino)succinate (R01954, EC 6.3.4.5). Catalysed by argininosuccinate synthase: BAST_1045.
- N-(L-Arginino)succinate => Fumarate. N-(L-Arginino)succinate <=> Fumarate + L-Arginine (R01086, EC 4.3.2.1). Catalysed by argininosuccinate lyase: BAST_1044.

This pathway is Alanine, aspartate and glutamate metabolism - Bifidobacterium asteroides.
KEGG pathway bast00250
Class: Metabolism > Amino acid metabolism
